L-isoleucine biosynthesis in Anaerohalosphaera lusitana

Class: Amino-acid biosynthesis. Proteins placed by automatic annotation (unreviewed entries).

Sub-pathway: 2-oxobutanoate from pyruvate
Step 1 of 3: (R)-citramalate synthase (EC 2.3.3.21). Genes: leuA_1 (STSP2_00120, A0A1U9NGC1)
  pyruvate + acetyl-CoA + H2O = (3R)-citramalate + CoA + H(+) [RHEA:19045]

Sub-pathway: L-isoleucine from 2-oxobutanoate
Step 1 of 4: acetolactate synthase (EC 2.2.1.6). Genes: ilvH (STSP2_00496, A0A1U9NHE6), ilvB (STSP2_00495, A0A1U9NHF5)
  2 pyruvate + H(+) = (2S)-2-acetolactate + CO2 [RHEA:25249]
Step 2 of 4: ketol-acid reductoisomerase (NADP(+)) (EC 1.1.1.86); ketol-acid reductoisomerase [NAD(P)(+)] (EC 1.1.1.383). Genes: ilvC (STSP2_00497, A0A1U9NHF1)
  (2R)-2,3-dihydroxy-3-methylbutanoate + NADP(+) = (2S)-2-acetolactate + NADPH + H(+) [RHEA:22068]
  (2R,3R)-2,3-dihydroxy-3-methylpentanoate + NADP(+) = (S)-2-ethyl-2-hydroxy-3-oxobutanoate + NADPH + H(+) [RHEA:13493]
Step 3 of 4: dihydroxy-acid dehydratase (EC 4.2.1.9). Genes: ilvD (STSP2_00759, A0A1U9NI60)
  (2R)-2,3-dihydroxy-3-methylbutanoate = 3-methyl-2-oxobutanoate + H2O [RHEA:24809]
  (2R,3R)-2,3-dihydroxy-3-methylpentanoate = (S)-3-methyl-2-oxopentanoate + H2O [RHEA:27694]
Step 4 of 4: branched-chain-amino-acid transaminase (EC 2.6.1.42). Genes: ilvE (STSP2_03471, A0A1U9NR15)
  L-leucine + 2-oxoglutarate = 4-methyl-2-oxopentanoate + L-glutamate [RHEA:18321]
  L-valine + 2-oxoglutarate = 3-methyl-2-oxobutanoate + L-glutamate [RHEA:24813]
  L-isoleucine + 2-oxoglutarate = (S)-3-methyl-2-oxopentanoate + L-glutamate [RHEA:24801]
